AGORA2 Corynebacterium mastitidis DSM 44356: Fatty acid synthesis
Organism: Corynebacterium mastitidis DSM 44356
56 reactions and 6 genes.

1. 3-oxoacyl-[acyl-carrier-protein] reductase (n-C10:0) (3OAR100), EC 1.1.1.100
   3-Oxodecanoyl-[acyl-carrier protein] + H+ + NADPH ⇌ (R)-3-Hydroxydecanoyl-[acyl-carrier protein] + NADP+  (cytosol)
   Genes: B140_RS0104800
   MetaNetX MNXR68183

2. 10-methyl-3-oxo-undecanoyl-ACPNADP+ oxidoreductase (3OAR10M11), EC 1.1.1.100
   10-methyl-3-oxo-undecanoyl-ACP + H+ + NADPH ⇌ 10-methyl-3-hydroxy-undecanoyl-ACP + NADP+  (cytosol)
   Genes: B140_RS0104800
   MetaNetX MNXR27696

3. 10-methyl-3-oxo-dodecanoyl-ACPNADP+ oxidoreductase (3OAR10M12), EC 1.1.1.100
   10-methyl-3-oxo-dodecanoyl-ACP + H+ + NADPH ⇌ 10-methyl-3-hydroxy-dodecanoyl-ACP + NADP+  (cytosol)
   Genes: B140_RS0104800
   MetaNetX MNXR27646

4. 11-methyl-3-oxo-dodecanoyl-ACPNADP+ oxidoreductase (3OAR11M12), EC 1.1.1.100
   11-methyl-3-oxo-dodecanoyl-ACP + H+ + NADPH ⇌ 11-methyl-3-hydroxy-dodecanoyl-ACP + NADP+  (cytosol)
   Genes: B140_RS0104800
   MetaNetX MNXR27671

5. 3-oxoacyl-[acyl-carrier-protein] reductase (n-C12:0) (3OAR120), EC 1.1.1.100
   3-Oxododecanoyl-[acyl-carrier protein] + H+ + NADPH ⇌ (R)-3-Hydroxydodecanoyl-[acyl-carrier protein] + NADP+  (cytosol)
   Genes: B140_RS0104800
   MetaNetX MNXR68184

6. 12-methyl-3-oxo-tridecanoyl-ACPNADP+ oxidoreductase (3OAR12M13), EC 1.1.1.100
   12-methyl-3-oxo-tridecanoyl-ACP + H+ + NADPH ⇌ 12-methyl-3-hydroxy-tridecanoyl-ACP + NADP+  (cytosol)
   Genes: B140_RS0104800
   MetaNetX MNXR27700

7. 12-methyl-3-oxo-tetra-decanoyl-ACPNADP+ oxidoreductase (3OAR12M14), EC 1.1.1.100
   12-methyl-3-oxo-tetra-decanoyl-ACP + H+ + NADPH ⇌ 12-methyl-3-hydroxy-tetra-decanoyl-ACP + NADP+  (cytosol)
   Genes: B140_RS0104800
   MetaNetX MNXR27650

8. 13-methyl-3-oxo-tetra-decanoyl-ACPNADP+ oxidoreductase (3OAR13M14), EC 1.1.1.100
   13-methyl-3-oxo-tetra-decanoyl-ACP + H+ + NADPH ⇌ 13-methyl-3-hydroxy-tetra-decanoyl-ACP + NADP+  (cytosol)
   Genes: B140_RS0104800
   MetaNetX MNXR27675

9. 3-oxoacyl-[acyl-carrier-protein] reductase (n-C14:0) (3OAR140), EC 1.1.1.100
   3-Oxotetradecanoyl-[acyl-carrier protein] + H+ + NADPH ⇌ (R)-3-Hydroxytetradecanoyl-[acyl-carrier protein] + NADP+  (cytosol)
   Genes: B140_RS0104800
   MetaNetX MNXR68185

10. 14-methyl-3-oxo-pentadecanoyl-ACPNADP+ oxidoreductase (3OAR14M15), EC 1.1.1.100
   14-methyl-3-oxo-pentadecanoyl-ACP + H+ + NADPH ⇌ 14-methyl-3-hydroxy-pentadecanoyl-ACP + NADP+  (cytosol)
   Genes: B140_RS0104800
   MetaNetX MNXR27704

11. 14-methyl-3-oxo-hexa-decanoyl-ACPNADP+ oxidoreductase (3OAR14M16), EC 1.1.1.100
   14-methyl-3-oxo-hexa-decanoyl-ACP + H+ + NADPH ⇌ 14-methyl-3-hydroxy-hexa-decanoyl-ACP + NADP+  (cytosol)
   Genes: B140_RS0104800
   MetaNetX MNXR27654

12. 15-methyl-3-oxo-hexa-decanoyl-ACPNADP+ oxidoreductase (3OAR15M16), EC 1.1.1.100
   15-methyl-3-oxo-hexa-decanoyl-ACP + H+ + NADPH ⇌ 15-methyl-3-hydroxy-hexa-decanoyl-ACP + NADP+  (cytosol)
   Genes: B140_RS0104800
   MetaNetX MNXR27679

13. 3-oxoacyl-[acyl-carrier-protein] reductase (n-C16:0) (3OAR160), EC 1.1.1.100
   3-Oxohexadecanoyl-[acyl-carrier protein] + H+ + NADPH ⇌ R-3-hydroxypalmitoyl-[acyl-carrier protein] + NADP+  (cytosol)
   Genes: B140_RS0104800
   MetaNetX MNXR68186

14. 3-oxoacyl-[acyl-carrier-protein] reductase (n-C18:0) (3OAR180), EC 1.1.1.100
   3-Oxooctadecanoyl-[acyl-carrier protein] + H+ + NADPH ⇌ (R)-3-Hydroxyoctadecanoyl-[acyl-carrier protein] + NADP+  (cytosol)
   Genes: B140_RS0104800
   MetaNetX MNXR27735

15. 3-oxoacyl-[acyl-carrier-protein] reductase (n-C4:0) (3OAR40), EC 1.1.1.100
   Acetoacetyl-ACP + H+ + NADPH ⇌ (3R)-3-Hydroxyacyl-[acyl-carrier protein] + NADP+  (cytosol)
   Genes: B140_RS0104800
   MetaNetX MNXR74285

16. 4-methyl-3-oxo-pentanoyl-ACPNADP+ oxidoreductase (3OAR4M5), EC 1.1.1.100
   4-methyl-3-oxo-pentanoyl-ACP + H+ + NADPH ⇌ 4-methyl-3-hydroxy-pentanoyl-ACP + NADP+  (cytosol)
   Genes: B140_RS0104800
   MetaNetX MNXR27684

17. 4-methyl-3-oxo-hexanoyl-ACPNADP+ oxidoreductase (3OAR4M6), EC 1.1.1.100
   4-methyl-3-oxo-hexanoyl-ACP + H+ + NADPH ⇌ 4-methyl-3-hydroxy-hexanoyl-ACP + NADP+  (cytosol)
   Genes: B140_RS0104800
   MetaNetX MNXR27634

18. 5-methyl-3-oxo-hexanoyl-ACPNADP+ oxidoreductase (3OAR5M6), EC 1.1.1.100
   5-methyl-3-oxo-hexanoyl-ACP + H+ + NADPH ⇌ 5-methyl-3-hydroxy-hexanoyl-ACP + NADP+  (cytosol)
   Genes: B140_RS0104800
   MetaNetX MNXR27659

19. 3-oxoacyl-[acyl-carrier-protein] reductase (n-C6:0) (3OAR60), EC 1.1.1.100
   3-Oxohexanoyl-[acyl-carrier protein] + H+ + NADPH ⇌ (R)-3-Hydroxyhexanoyl-[acyl-carrier protein] + NADP+  (cytosol)
   Genes: B140_RS0104800
   MetaNetX MNXR68190

20. 6-methyl-3-oxo-heptanoyl-ACPNADP+ oxidoreductase (3OAR6M7), EC 1.1.1.100
   6-methyl-3-oxo-heptanoyl-ACP + H+ + NADPH ⇌ 6-methyl-3-hydroxy-heptanoyl-ACP + NADP+  (cytosol)
   Genes: B140_RS0104800
   MetaNetX MNXR27688

21. 6-methyl-3-oxo-octanoyl-ACPNADP+ oxidoreductase (3OAR6M8), EC 1.1.1.100
   6-methyl-3-oxo-octanoyl-ACP + H+ + NADPH ⇌ 6-methyl-3-hydroxy-octanoyl-ACP + NADP+  (cytosol)
   Genes: B140_RS0104800
   MetaNetX MNXR27638

22. 7-methyl-3-oxo-octanoyl-ACPNADP+ oxidoreductase (3OAR7M8), EC 1.1.1.100
   7-methyl-3-oxo-octanoyl-ACP + H+ + NADPH ⇌ 7-methyl-3-hydroxy-octanoyl-ACP + NADP+  (cytosol)
   Genes: B140_RS0104800
   MetaNetX MNXR27663

23. 3-oxoacyl-[acyl-carrier-protein] reductase (n-C8:0) (3OAR80), EC 1.1.1.100
   3-Oxooctanoyl-[acyl-carrier protein] + H+ + NADPH ⇌ (R)-3-Hydroxyoctanoyl-[acyl-carrier protein] + NADP+  (cytosol)
   Genes: B140_RS0104800
   MetaNetX MNXR68191

24. 8-methyl-3-oxo-decanoyl-ACPNADP+ oxidoreductase (3OAR8M10), EC 1.1.1.100
   8-methyl-3-oxo-decanoyl-ACP + H+ + NADPH ⇌ 8-methyl-3-hydroxy-decanoyl-ACP + NADP+  (cytosol)
   Genes: B140_RS0104800
   MetaNetX MNXR27642

25. 8-methyl-3-oxo-nonanoyl-ACPNADP+ oxidoreductase (3OAR8M9), EC 1.1.1.100
   8-methyl-3-oxo-nonanoyl-ACP + H+ + NADPH ⇌ 8-methyl-3-hydroxy-nonanoyl-ACP + NADP+  (cytosol)
   Genes: B140_RS0104800
   MetaNetX MNXR27692

26. 9-methyl-3-oxo-decanoyl-ACPNADP+ oxidoreductase (3OAR9M10), EC 1.1.1.100
   9-methyl-3-oxo-decanoyl-ACP + H+ + NADPH ⇌ 9-methyl-3-hydroxy-decanoyl-ACP + NADP+  (cytosol)
   Genes: B140_RS0104800
   MetaNetX MNXR27667

27. 3-hydroxyacyl-CoA dehydratase (3-hydroxyisobutyryl-CoA) (ECOAH12), EC 4.2.1.17
   2-Methylprop-2-enoyl-CoA + H2O → (S)-3-Hydroxyisobutyryl-CoA  (cytosol)
   Genes: B140_RS0104650
   MetaNetX MNXR32870

28. 2-Methylprop-2-enoyl-CoA (2-Methylbut-2-enoyl-CoA) (ECOAH9), EC 4.2.1.17
   2-methylcrotonoyl-CoA(4-) + H2O ⇌ (2S,3S)-3-hydroxy-2-methylbutanoyl-CoA(4-)  (cytosol)
   Genes: B140_RS0104650 or B140_RS0102090
   MetaNetX MNXR1873

29. 3-hydroxyacyl-CoA dehydrogenase (2-Methylacetoacetyl-CoA) (HACD9), EC 1.1.1.35
   (2S,3S)-3-hydroxy-2-methylbutanoyl-CoA(4-) + NAD+ ⇌ 2-methylacetoacetyl-CoA(4-) + H+ + NADH  (cytosol)
   Genes: B140_RS0102090 and B140_RS0102090
   MetaNetX MNXR2909

30. Fatty-Acid- Coenzyme A Ligase (Tetradecanoate) (FACOAL140i), EC 6.2.1.3
   ATP + CoA + tetradecanoate (n-C14:0) → AMP + Diphosphate + Tetradecanoyl-CoA (n-C14:0CoA)  (cytosol)
   Genes: B140_RS0101745 or B140_RS0109940 or B140_RS0102110

31. C160 Fatty Acid Activation (FACOAL160i), EC 6.2.1.3
   ATP + CoA + Hexadecanoate (n-C16:0) → AMP + Palmitoyl-CoA (n-C16:0CoA) + Diphosphate  (cytosol)
   Genes: B140_RS0102110 or B140_RS0109940 or B140_RS0101745

32. Fatty-Acid- Coenzyme A Ligase (Hexadecenoate) (FACOAL161)
   ATP + CoA + Hexadecenoate (n-C16:1) ⇌ AMP + Hexadecenoyl-CoA (n-C16:1CoA) + Diphosphate  (cytosol)
   Genes: B140_RS0102110 or B140_RS0101745 or B140_RS0109940
   MetaNetX MNXR99156

33. C180 Fatty Acid Activation (FACOAL180i), EC 6.2.1.3
   ATP + CoA + octadecanoate (n-C18:0) → AMP + Diphosphate + Stearoyl-CoA (n-C18:0CoA)  (cytosol)
   Genes: B140_RS0102110 or B140_RS0109940 or B140_RS0101745

34. C181 Fatty Acid Activation (FACOAL181i), EC 6.2.1.3
   ATP + CoA + octadecenoate (n-C18:1) → AMP + Octadecenoyl-CoA (n-C18:1CoA) + Diphosphate  (cytosol)
   Genes: B140_RS0109940 or B140_RS0101745 or B140_RS0102110

35. fatty-acid--CoA ligase (ANTEISO15) (FACOALAI15), EC 6.2.1.3
   ATP + CoA + Fatty acid (Anteiso-C15:0) ⇌ fa4coa,Anteiso-C15:0 CoA Anteisopentadecanoyl-CoA + AMP + Diphosphate  (cytosol)
   Genes: B140_RS0109940 or B140_RS0101745 or B140_RS0102110
   MetaNetX MNXR27602

36. fatty-acid--CoA ligase (ISO14) (FACOALI14), EC 6.2.1.3
   ATP + CoA + Fatty acid (Iso-C14:0) ⇌ AMP + fa1coa,Iso-C14:0 CoA Isotetradecanoyl-CoA + Diphosphate  (cytosol)
   Genes: B140_RS0102110 or B140_RS0109940 or B140_RS0101745
   MetaNetX MNXR27601

37. fatty-acid--CoA ligase (ISO15) (FACOALI15), EC 6.2.1.3
   ATP + CoA + Fatty acid (Iso-C15:0) ⇌ AMP + fa3coa,Iso-C15:0 CoA Isopentadecanoyl-CoA + Diphosphate  (cytosol)
   Genes: B140_RS0102110 or B140_RS0109940 or B140_RS0101745
   MetaNetX MNXR27603

38. fatty-acid--CoA ligase (ISO16) (FACOALI16), EC 6.2.1.3
   ATP + CoA + Fatty acid (iso-C16:0) ⇌ AMP + fa6coa,Iso-C16:0 CoA Isohexadecanoyl-CoA + Diphosphate  (cytosol)
   Genes: B140_RS0102110 or B140_RS0109940 or B140_RS0101745
   MetaNetX MNXR27604

39. 3-hydroxyacyl-CoA dehydrogenase (acetoacetyl-CoA) (HACD1), EC 1.1.1.35
   Acetoacetyl-CoA + H+ + NADH ⇌ (S)-3-hydroxybutanoyl-CoA(4-) + NAD+  (cytosol)
   Genes: B140_RS0102090 and B140_RS0102090
   MetaNetX MNXR2899

40. 3-hydroxyacyl-CoA dehydratase (3-hydroxybutanoyl-CoA) (ECOAH1), EC 4.2.1.17
   (S)-3-hydroxybutanoyl-CoA(4-) ⇌ crotonoyl-CoA(4-) + H2O  (cytosol)
   Genes: B140_RS0104650
   MetaNetX MNXR1863

41. 3-hydroxyacyl-CoA dehydrogenase (3-oxohexanoyl-CoA) (HACD2), EC 1.1.1.35
   3-Oxohexanoyl-CoA + H+ + NADH ⇌ (S)-3-Hydroxyhexanoyl-CoA + NAD+  (cytosol)
   Genes: B140_RS0102090 and B140_RS0102090
   MetaNetX MNXR2901

42. 3-hydroxyacyl-CoA dehydrogenase (3-oxooctanoyl-CoA) (HACD3), EC 1.1.1.35
   3-Oxooctanoyl-CoA + H+ + NADH ⇌ (S)-3-Hydroxyoctanoyl-CoA + NAD+  (cytosol)
   Genes: B140_RS0102090 and B140_RS0102090
   MetaNetX MNXR2902

43. 3-hydroxyacyl-CoA dehydratase (3-hydroxyoctanoyl-CoA) (ECOAH3), EC 4.2.1.17
   (S)-3-Hydroxyoctanoyl-CoA ⇌ H2O + trans-Oct-2-enoyl-CoA  (cytosol)
   Genes: B140_RS0104650
   MetaNetX MNXR1867

44. 3-hydroxyacyl-CoA dehydrogenase (3-oxodecanoyl-CoA) (HACD4), EC 1.1.1.35
   3-Oxodecanoyl-CoA + H+ + NADH ⇌ (S)-3-Hydroxydecanoyl-CoA + NAD+  (cytosol)
   Genes: B140_RS0102090 and B140_RS0102090
   MetaNetX MNXR2903

45. 3-hydroxyacyl-CoA dehydratase (3-hydroxydecanoyl-CoA) (ECOAH4), EC 4.2.1.17
   (S)-3-Hydroxydecanoyl-CoA ⇌ trans-Dec-2-enoyl-CoA + H2O  (cytosol)
   Genes: B140_RS0104650
   MetaNetX MNXR1868

46. 3-hydroxyacyl-CoA dehydrogenase (3-oxododecanoyl-CoA) (HACD5), EC 1.1.1.35
   3-Oxododecanoyl-CoA + H+ + NADH ⇌ (S)-3-Hydroxydodecanoyl-CoA + NAD+  (cytosol)
   Genes: B140_RS0102090 and B140_RS0102090
   MetaNetX MNXR2904

47. 3-hydroxyacyl-CoA dehydratase (3-hydroxydodecanoyl-CoA) (ECOAH5), EC 4.2.1.17
   (S)-3-Hydroxydodecanoyl-CoA ⇌ trans-Dodec-2-enoyl-CoA + H2O  (cytosol)
   Genes: B140_RS0104650
   MetaNetX MNXR1869

48. 3-hydroxyacyl-CoA dehydrogenase (3-oxotetradecanoyl-CoA) (HACD6), EC 1.1.1.35
   3-Oxotetradecanoyl-CoA + H+ + NADH ⇌ (S)-3-Hydroxytetradecanoyl-CoA + NAD+  (cytosol)
   Genes: B140_RS0102090 and B140_RS0102090
   MetaNetX MNXR2905

49. 3-hydroxyacyl-CoA dehydratase (3-hydroxytetradecanoyl-CoA) (ECOAH6), EC 4.2.1.17
   (S)-3-Hydroxytetradecanoyl-CoA ⇌ H2O + trans-Tetradec-2-enoyl-CoA  (cytosol)
   Genes: B140_RS0104650
   MetaNetX MNXR1870

50. 3-hydroxyacyl-CoA dehydrogenase (3-oxohexadecanoyl-CoA) (HACD7), EC 1.1.1.35
   3-oxopalmitoyl-CoA(4-) + H+ + NADH ⇌ (S)-3-Hydroxyhexadecanoyl-CoA + NAD+  (cytosol)
   Genes: B140_RS0102090 and B140_RS0102090
   MetaNetX MNXR2906

51. 3-hydroxyacyl-CoA dehydratase (3-hydroxyhexadecanoyl-CoA) (ECOAH7), EC 4.2.1.17
   (S)-3-Hydroxyhexadecanoyl-CoA ⇌ H2O + trans-Hexadec-2-enoyl-CoA  (cytosol)
   Genes: B140_RS0104650
   MetaNetX MNXR1871

52. 3-hydroxyadipyl-CoA dehydrogenase (NADH) (HADPCOADH3), EC 1.1.1.35
   (3S)-3-Hydroxyadipyl-CoA + NAD+ → H+ + NADH + 3-Oxoadipyl-CoA  (cytosol)
   Genes: B140_RS0102090 and B140_RS0102090
   MetaNetX MNXR60328

53. b-ketoacyl synthetase (Iso-C17:0) (KAS11), EC 2.3.1.41
   17 H+ + Isovaleryl-CoA + 6 Malonyl-CoA + 12 NADPH → 6 CO2 + 7 CoA + Fatty acid (Iso-C17:0) + 5 H2O + 12 NADP+  (cytosol)

54. fatty-acid--CoA ligase (ISO17) (FACOALI17), EC 6.2.1.3
   ATP + CoA + Fatty acid (Iso-C17:0) ⇌ AMP + fa11coa, Iso-C17:0 CoA Isoheptadecanoyl-CoA + Diphosphate  (cytosol)
   Genes: B140_RS0102110 or B140_RS0101745 or B140_RS0109940
   MetaNetX MNXR27606

55. b-ketoacyl synthetase (Anteiso-C17:0) (KAS12), EC 2.3.1.41
   2-methylbutanoyl-CoA(4-) + 17 H+ + 6 Malonyl-CoA + 12 NADPH → 6 CO2 + 7 CoA + Fatty acid (Anteiso-C17:0) + 5 H2O + 12 NADP+  (cytosol)

56. fatty-acid--CoA ligase (ANTEISO17) (FACOALAI17), EC 6.2.1.3
   ATP + CoA + Fatty acid (Anteiso-C17:0) ⇌ fa12coa,Anteiso-C17:0 CoA Anteisoheptadecanoyl-CoA + AMP + Diphosphate  (cytosol)
   Genes: B140_RS0102110 or B140_RS0109940 or B140_RS0101745
   MetaNetX MNXR27605

Genes: B140_RS0104800, B140_RS0104650, B140_RS0102090, B140_RS0101745, B140_RS0109940, B140_RS0102110